Pathway: Cyanoamino acid metabolism - Klebsiella oxytoca KONIH1
KEGG pathway kok00460
Organism: Klebsiella oxytoca KONIH1 (Prokaryotes > Bacteria > Enterobacteria > Klebsiella)
Projected from a reference pathway through KEGG orthologs, so not all of it need apply to this organism.
Class: Metabolism > Metabolism of other amino acids

Reactions
- L-Aspartate => L-Asparagine. ATP + L-Aspartate + Ammonia <=> AMP + Diphosphate + L-Asparagine (R00483, EC 6.3.1.1). Catalysed by aspartate--ammonia ligase: KONIH1_29360.
- L-Asparagine => L-Aspartate. L-Asparagine + H2O <=> L-Aspartate + Ammonia (R00485, EC 3.5.1.1). Catalysed by L-asparaginase: ansA (KONIH1_11850), KONIH1_11625; L-asparaginase / beta-aspartyl-peptidase: KONIH1_09305.
- 3-Cyano-L-alanine => gamma-Glutamyl-beta-cyanoalanine. 3-Cyano-L-alanine + L-Glutamate <=> gamma-Glutamyl-beta-cyanoalanine + H2O (R03970, EC 2.3.2.2). Catalysed by gamma-glutamyltranspeptidase / glutathione hydrolase: ggt (KONIH1_27300).
- 3-Aminopropiononitrile => gamma-Glutamyl-beta-aminopropiononitrile. 3-Aminopropiononitrile + L-Glutamate <=> gamma-Glutamyl-beta-aminopropiononitrile + H2O (R03971, EC 2.3.2.2). Catalysed by gamma-glutamyltranspeptidase / glutathione hydrolase: ggt.
- Dhurrin => (S)-4-Hydroxymandelonitrile. Dhurrin + H2O <=> (S)-4-Hydroxymandelonitrile + beta-D-Glucose (R10035, EC 3.2.1.21). Catalysed by beta-glucosidase: KONIH1_17495, KONIH1_12165, KONIH1_19910.
- Glycine <=> L-Serine. 5,10-Methylenetetrahydrofolate + Glycine + H2O <=> Tetrahydrofolate + L-Serine (R00945, EC 2.1.2.1). Catalysed by glycine hydroxymethyltransferase: KONIH1_21665.
- Prunasin => Mandelonitrile. Prunasin + H2O <=> Mandelonitrile + D-Glucose (R02558, EC 3.2.1.21). Catalysed by beta-glucosidase: KONIH1_17495, KONIH1_12165, KONIH1_19910.
- Amygdalin => Prunasin. Prunasin + D-Glucose <=> Amygdalin + H2O (R02985, EC 3.2.1.21). Catalysed by beta-glucosidase: KONIH1_17495, KONIH1_12165, KONIH1_19910.
- Lotaustralin => (2R)-2-Hydroxy-2-methylbutanenitrile. Lotaustralin + H2O <=> (2R)-2-Hydroxy-2-methylbutanenitrile + beta-D-Glucose (R10039, EC 3.2.1.21). Catalysed by beta-glucosidase: KONIH1_17495, KONIH1_12165, KONIH1_19910.
- Linamarin => Acetone cyanohydrin. Linamarin + H2O <=> Acetone cyanohydrin + beta-D-Glucose (R10040, EC 3.2.1.21). Catalysed by beta-glucosidase: KONIH1_17495, KONIH1_12165, KONIH1_19910.
